A KEGG organism pathway
Organism: Polynucleobacter paneuropaeus (Prokaryotes > Bacteria > Betaproteobacteria > Polynucleobacter)
Genes are placed on KEGG's reference pathway by orthology. The organism may not use every step.

Reactions:
- L-Tyrosine => L-Tyrosyl-tRNA(Tyr). ATP + L-Tyrosine + tRNA(Tyr) <=> AMP + Diphosphate + L-Tyrosyl-tRNA(Tyr) (R02918, EC 6.1.1.1). Catalysed by tyrosyl-tRNA synthetase: DPM16_07195.
- L-Alanine => L-Alanyl-tRNA. ATP + L-Alanine + tRNA(Ala) <=> AMP + Diphosphate + L-Alanyl-tRNA (R03038, EC 6.1.1.7). Catalysed by alanyl-tRNA synthetase: DPM16_06520.
- L-Arginine => L-Arginyl-tRNA(Arg). ATP + L-Arginine + tRNA(Arg) <=> AMP + Diphosphate + L-Arginyl-tRNA(Arg) (R03646, EC 6.1.1.19). Catalysed by arginyl-tRNA synthetase: DPM16_07685.
- L-Asparaginyl-tRNA(Asn) => L-Aspartyl-tRNA(Asn). L-Asparaginyl-tRNA(Asn) + L-Glutamate + Orthophosphate + ADP <=> L-Aspartyl-tRNA(Asn) + L-Glutamine + ATP + H2O (R04212, EC 6.3.5.6). Catalysed by aspartyl-tRNA(Asn)/glutamyl-tRNA(Gln) amidotransferase subunit A: DPM16_07880; aspartyl-tRNA(Asn)/glutamyl-tRNA(Gln) amidotransferase subunit B: gatB (DPM16_07875); aspartyl-tRNA(Asn)/glutamyl-tRNA(Gln) amidotransferase subunit C: DPM16_07885.
- L-Cysteine => L-Cysteinyl-tRNA(Cys). ATP + L-Cysteine + tRNA(Cys) <=> AMP + Diphosphate + L-Cysteinyl-tRNA(Cys) (R03650, EC 6.1.1.16). Catalysed by cysteinyl-tRNA synthetase: DPM16_04495.
- L-Glutamine => Glutaminyl-tRNA. ATP + L-Glutamine + tRNA(Gln) <=> AMP + Diphosphate + Glutaminyl-tRNA (R03652, EC 6.1.1.18). Catalysed by glutaminyl-tRNA synthetase: DPM16_06535.
- Glutaminyl-tRNA => L-Glutamyl-tRNA(Gln). Glutaminyl-tRNA + L-Glutamate + Orthophosphate + ADP <=> L-Glutamyl-tRNA(Gln) + L-Glutamine + ATP + H2O (R03905, EC 6.3.5.7). Catalysed by aspartyl-tRNA(Asn)/glutamyl-tRNA(Gln) amidotransferase subunit A: DPM16_07880; aspartyl-tRNA(Asn)/glutamyl-tRNA(Gln) amidotransferase subunit B: gatB; aspartyl-tRNA(Asn)/glutamyl-tRNA(Gln) amidotransferase subunit C: DPM16_07885.
- Glycine => Glycyl-tRNA(Gly). ATP + Glycine + tRNA(Gly) <=> AMP + Diphosphate + Glycyl-tRNA(Gly) (R03654, EC 6.1.1.14). Catalysed by glycyl-tRNA synthetase alpha chain: glyQ (DPM16_07105); glycyl-tRNA synthetase beta chain: DPM16_07110.
- L-Histidine => L-Histidyl-tRNA(His). ATP + L-Histidine + tRNA(His) <=> AMP + Diphosphate + L-Histidyl-tRNA(His) (R03655, EC 6.1.1.21). Catalysed by histidyl-tRNA synthetase: DPM16_03490.
- L-Isoleucine => L-Isoleucyl-tRNA(Ile). ATP + L-Isoleucine + tRNA(Ile) <=> AMP + Diphosphate + L-Isoleucyl-tRNA(Ile) (R03656, EC 6.1.1.5). Catalysed by isoleucyl-tRNA synthetase: DPM16_06600.
- L-Leucine => L-Leucyl-tRNA. ATP + L-Leucine + tRNA(Leu) <=> AMP + Diphosphate + L-Leucyl-tRNA (R03657, EC 6.1.1.4). Catalysed by leucyl-tRNA synthetase: DPM16_01245.
- L-Lysine => L-Lysyl-tRNA. ATP + L-Lysine + tRNA(Lys) <=> AMP + Diphosphate + L-Lysyl-tRNA (R03658, EC 6.1.1.6). Catalysed by lysyl-tRNA synthetase, class II: lysS (DPM16_02800).
- L-Methionine => L-Methionyl-tRNA. ATP + L-Methionine + tRNA(Met) <=> AMP + Diphosphate + L-Methionyl-tRNA (R03659, EC 6.1.1.10). Catalysed by methionyl-tRNA synthetase: DPM16_02400.
- L-Methionyl-tRNA + 10-Formyltetrahydrofolate <=> Tetrahydrofolate + N-Formylmethionyl-tRNA (R03940, EC 2.1.2.9). Catalysed by methionyl-tRNA formyltransferase: DPM16_02380, DPM16_08140, DPM16_05710.
- L-Phenylalanine => L-Phenylalanyl-tRNA(Phe). ATP + L-Phenylalanine + tRNA(Phe) <=> AMP + Diphosphate + L-Phenylalanyl-tRNA(Phe) (R03660, EC 6.1.1.20). Catalysed by phenylalanyl-tRNA synthetase alpha chain: DPM16_04620; phenylalanyl-tRNA synthetase beta chain: DPM16_04615.
- L-Proline => L-Prolyl-tRNA(Pro). ATP + L-Proline + tRNA(Pro) <=> AMP + Diphosphate + L-Prolyl-tRNA(Pro) (R03661, EC 6.1.1.15). Catalysed by prolyl-tRNA synthetase: DPM16_01080.
- L-Serine => L-Seryl-tRNA(Ser). ATP + L-Serine + tRNA(Ser) <=> AMP + Diphosphate + L-Seryl-tRNA(Ser) (R03662, EC 6.1.1.11). Catalysed by seryl-tRNA synthetase: DPM16_02595.
- L-Threonine => L-Threonyl-tRNA(Thr). ATP + L-Threonine + tRNA(Thr) <=> AMP + Diphosphate + L-Threonyl-tRNA(Thr) (R03663, EC 6.1.1.3). Catalysed by threonyl-tRNA synthetase: DPM16_04640.
- L-Tryptophan => L-Tryptophanyl-tRNA(Trp). ATP + L-Tryptophan + tRNA(Trp) <=> AMP + Diphosphate + L-Tryptophanyl-tRNA(Trp) (R03664, EC 6.1.1.2). Catalysed by tryptophanyl-tRNA synthetase: DPM16_04555.
- L-Valine => L-Valyl-tRNA(Val). ATP + L-Valine + tRNA(Val) <=> AMP + Diphosphate + L-Valyl-tRNA(Val) (R03665, EC 6.1.1.9). Catalysed by valyl-tRNA synthetase: DPM16_06505.
- L-Aspartate => L-Aspartyl-tRNA(Asp). tRNA(Asp) + L-Aspartate + ATP <=> L-Aspartyl-tRNA(Asp) + Diphosphate + AMP (R05577, EC 6.1.1.12). Catalysed by aspartyl-tRNA synthetase: DPM16_07255.
- L-Glutamate => L-Glutamyl-tRNA(Glu). tRNA(Glu) + L-Glutamate + ATP <=> L-Glutamyl-tRNA(Glu) + Diphosphate + AMP (R05578, EC 6.1.1.17). Catalysed by glutamyl-tRNA synthetase: DPM16_04130.
- L-Serine => L-Seryl-tRNA(Sec). ATP + L-Serine + tRNA(Sec) <=> AMP + Diphosphate + L-Seryl-tRNA(Sec) (R08218, EC 6.1.1.11). Catalysed by seryl-tRNA synthetase: DPM16_02595.

Other genes on the map:
- DPM16_00195: tRNA-Ala [K14218]
- DPM16_04125: tRNA-Ala [K14218]
- DPM16_05195: tRNA-Arg [K14219]
- DPM16_04785: tRNA-Arg [K14219]
- DPM16_00150: tRNA-Arg [K14219]
- DPM16_04370: tRNA-Arg [K14219]
- DPM16_04410: tRNA-Asn [K14220]
- DPM16_04115: tRNA-Asp [K14221]
- DPM16_05780: tRNA-Cys [K14222]
- DPM16_07395: tRNA-Gln [K14223]
- DPM16_04120: tRNA-Glu [K14224]
- DPM16_05785: tRNA-Gly [K14225]
- DPM16_00215: tRNA-Gly [K14225]
- DPM16_05500: tRNA-His [K14226]
- DPM16_00190: tRNA-Ile [K14227]
- DPM16_05440: tRNA-Leu [K14228]
- DPM16_04215: tRNA-Leu [K14228]
- DPM16_05090: tRNA-Leu [K14228]
- DPM16_02265: tRNA-Leu [K14228]
- DPM16_03575: tRNA-Leu [K14228]
- DPM16_02135: tRNA-Lys [K14229]
- DPM16_02845: tRNA-Met [K14230]
- DPM16_06405: tRNA-Met [K14230]
- DPM16_07025: tRNA-Met [K14230]
- DPM16_08110: tRNA-Phe [K14231]
- DPM16_01040: tRNA-Pro [K14232]
- DPM16_04600: tRNA-Pro [K14232]
- DPM16_04790: tRNA-Pro [K14232]
- DPM16_05275: tRNA-Ser [K14233]
- DPM16_04470: tRNA-Ser [K14233]
- DPM16_05400: tRNA-Ser [K14233]
- DPM16_02615: tRNA-Ser [K14233]
- DPM16_00700: tRNA-Thr [K14234]
- DPM16_02510: tRNA-Thr [K14234]
- DPM16_00220: tRNA-Thr [K14234]
- DPM16_00230: tRNA-Trp [K14235]
- DPM16_00210: tRNA-Tyr [K14236]
- DPM16_04190: tRNA-Val [K14237]
- DPM16_04645: tRNA-Val [K14237]

This pathway is Aminoacyl-tRNA biosynthesis - Polynucleobacter paneuropaeus.
KEGG pathway poh00970
Class: Genetic Information Processing > Translation
